IMP biosynthesis via salvage pathway in Microbacterium pygmaeum

Class: Purine metabolism. Proteins placed by automatic annotation (unreviewed entries).

Sub-pathway: IMP from hypoxanthine
Step 1 of 1: hypoxanthine phosphoribosyltransferase (EC 2.4.2.8). Genes: SAMN04489810_0246 (A0A1G7U3E5)
  GMP + diphosphate = guanine + 5-phospho-alpha-D-ribose 1-diphosphate [RHEA:25424]
  IMP + diphosphate = hypoxanthine + 5-phospho-alpha-D-ribose 1-diphosphate [RHEA:17973]
